A KEGG organism pathway
Organism: Lacticaseibacillus rhamnosus GG (Prokaryotes > Bacteria > Bacilli > Lacticaseibacillus)
The steps and any description are KEGG's general ones. This genome's genes are matched to them by orthology.

Reaction sequence 1
1. Pyruvate + Thiamin diphosphate => 2-(alpha-Hydroxyethyl)thiamine diphosphate. Pyruvate + Thiamin diphosphate <=> 2-(alpha-Hydroxyethyl)thiamine diphosphate + CO2 (R00014, EC 1.2.4.1). Catalysed by pyruvate dehydrogenase E1 component subunit alpha: pdhA (LGG_01320); pyruvate dehydrogenase E1 component subunit beta: pdhB (LGG_01321).
2. 2-(alpha-Hydroxyethyl)thiamine diphosphate + Enzyme N6-(lipoyl)lysine <=> [Dihydrolipoyllysine-residue acetyltransferase] S-acetyldihydrolipoyllysine + Thiamin diphosphate (R03270, EC 1.2.4.1). Catalysed by pyruvate dehydrogenase E1 component subunit alpha: pdhA; pyruvate dehydrogenase E1 component subunit beta: pdhB.
3. [Dihydrolipoyllysine-residue acetyltransferase] S-acetyldihydrolipoyllysine <=> Acetyl-CoA + Enzyme N6-(dihydrolipoyl)lysine. Acetyl-CoA + Enzyme N6-(dihydrolipoyl)lysine <=> CoA + [Dihydrolipoyllysine-residue acetyltransferase] S-acetyldihydrolipoyllysine (R02569, EC 2.3.1.12). Catalysed by pyruvate dehydrogenase E2 component (dihydrolipoyllysine-residue acetyltransferase): pdhC (LGG_01322).
* Alternative to steps 1-3: Pyruvate => Acetyl-CoA. Pyruvate + CoA + NAD+ <=> Acetyl-CoA + CO2 + NADH + H+ (R00209, EC 1.2.1.104). Catalysed by pyruvate dehydrogenase E1 component subunit alpha: pdhA; pyruvate dehydrogenase E1 component subunit beta: pdhB; dihydrolipoyl dehydrogenase: pdhD (LGG_01323); pyruvate dehydrogenase E2 component (dihydrolipoyllysine-residue acetyltransferase): pdhC.
4. Enzyme N6-(dihydrolipoyl)lysine <=> Enzyme N6-(lipoyl)lysine. Enzyme N6-(dihydrolipoyl)lysine + NAD+ <=> Enzyme N6-(lipoyl)lysine + NADH + H+ (R07618, EC 1.8.1.4). Catalysed by dihydrolipoyl dehydrogenase: pdhD.

Reaction sequence 2
1. Acetyl-CoA <=> Acetyl phosphate. Acetyl-CoA + Orthophosphate <=> CoA + Acetyl phosphate (R00230, EC 2.3.1.8). Catalysed by phosphate acetyltransferase: pta (LGG_00959).
2. Acetyl phosphate <=> Acetate. ATP + Acetate <=> ADP + Acetyl phosphate (R00315, EC 2.7.2.1). Catalysed by acetate kinase: ackA (LGG_00190), ackA (LGG_02183).

Further reactions
* Pyruvate <=> Phosphoenolpyruvate. ATP + Pyruvate + Orthophosphate <=> AMP + Phosphoenolpyruvate + Diphosphate (R00206, EC 2.7.9.1). Catalysed by pyruvate, orthophosphate dikinase: ppdK (LGG_02351).
* Phosphoenolpyruvate => Pyruvate. ATP + Pyruvate <=> ADP + Phosphoenolpyruvate (R00200, EC 2.7.1.40). Catalysed by pyruvate kinase: pyk (LGG_01375).
* Pyruvate => Acetyl phosphate. Pyruvate + Orthophosphate + Oxygen <=> Acetyl phosphate + Hydrogen peroxide + CO2 (R00207, EC 1.2.3.3). Catalysed by pyruvate oxidase: cidC (LGG_00525), spxB (LGG_01836), spxB (LGG_02145).
* Acetyl phosphate => Acetate. Acetyl phosphate + H2O <=> Acetate + Orthophosphate (R00317, EC 3.6.1.7). Catalysed by acylphosphatase: acyP (LGG_01723).
* Acetyl-CoA + Formate <=> Pyruvate. Acetyl-CoA + Formate <=> CoA + Pyruvate (R00212, EC 2.3.1.54). Catalysed by formate C-acetyltransferase: pflB (LGG_01421).
* Acetyl-CoA => Acetoacetyl-CoA. 2 Acetyl-CoA <=> CoA + Acetoacetyl-CoA (R00238, EC 2.3.1.9). Catalysed by acetyl-CoA C-acetyltransferase: phbA (LGG_01839).
* (S)-Malate <=> Pyruvate. (S)-Malate + NAD+ <=> Pyruvate + CO2 + NADH + H+ (R00214, EC 1.1.1.38). Catalysed by malate dehydrogenase (oxaloacetate-decarboxylating): LGG_02875.
* Pyruvate => Oxaloacetate. ATP + Pyruvate + HCO3- <=> ADP + Orthophosphate + Oxaloacetate (R00344, EC 6.4.1.1). Catalysed by pyruvate carboxylase: pyc (LGG_01329).
* Acetyl-CoA => Malonyl-CoA. ATP + Acetyl-CoA + HCO3- <=> ADP + Orthophosphate + Malonyl-CoA (R00742, EC 6.4.1.2). Catalysed by acetyl-CoA carboxylase, biotin carboxylase subunit: accC (LGG_02112); acetyl-CoA carboxylase carboxyl transferase subunit alpha: accA (LGG_02110); acetyl-CoA carboxylase carboxyl transferase subunit beta: accD (LGG_02111); acetyl-CoA carboxylase biotin carboxyl carrier protein: accB (LGG_02114).
* (R)-Lactate <=> Pyruvate. (R)-Lactate + NAD+ <=> Pyruvate + NADH + H+ (R00704, EC 1.1.1.28). Catalysed by D-lactate dehydrogenase: ldhD (LGG_00158), ldhA (LGG_02163).
* Oxaloacetate <=> Phosphoenolpyruvate. ATP + Oxaloacetate <=> ADP + Phosphoenolpyruvate + CO2 (R00341, EC 4.1.1.49). Catalysed by phosphoenolpyruvate carboxykinase (ATP): pck (LGG_01876).
* Phosphoenolpyruvate => Pyruvate. Nucleoside triphosphate + Pyruvate <=> NDP + Phosphoenolpyruvate (R02320, EC 2.7.1.40). Catalysed by pyruvate kinase: pyk.
* Oxaloacetate => Pyruvate. Oxaloacetate + 2 Sodium cation <=> Pyruvate + CO2 + 2 Sodium cation (R12212, EC 7.2.4.2). Catalysed by oxaloacetate decarboxylase (Na+ extruding) subunit alpha: oadA (LGG_01912); carboxybiotin decarboxylase: oadB (LGG_01918).
* (S)-Malate <=> Fumarate. (S)-Malate <=> Fumarate + H2O (R01082, EC 4.2.1.2). Catalysed by fumarate hydratase, class II: fumC (LGG_02406).
* (S)-Malate => (S)-Lactate. (S)-Malate <=> (S)-Lactate + CO2 (R11074, EC 4.1.1.101). Catalysed by malolactic enzyme: sfcA (LGG_00726).
* (S)-Lactate <=> Pyruvate. (S)-Lactate + NAD+ <=> Pyruvate + NADH + H+ (R00703, EC 1.1.1.27). Catalysed by L-lactate dehydrogenase: ldh (LGG_00606), LGG_01324, ldh (LGG_02523), hicD (LGG_02591).
* Acetaldehyde <=> Acetyl-CoA. Acetaldehyde + CoA + NAD+ <=> Acetyl-CoA + NADH + H+ (R00228, EC 1.2.1.10). Catalysed by acetaldehyde dehydrogenase / alcohol dehydrogenase: adhE (LGG_00757).
* Ethanol <=> Acetaldehyde. Ethanol + NAD+ <=> Acetaldehyde + NADH + H+ (R00754, EC 1.1.1.1). Catalysed by acetaldehyde dehydrogenase / alcohol dehydrogenase: adhE.

Name of this pathway: Pyruvate metabolism - Lacticaseibacillus rhamnosus GG
KEGG pathway lrh00620
Class: Metabolism > Carbohydrate metabolism

Modules complete in this genome
* Phosphate acetyltransferase-acetate kinase pathway, acetyl-CoA => acetate (M00579)
* Pyruvate oxidation, pyruvate => acetyl-CoA (M00307)
